A KEGG organism pathway
Organism: Ochotona curzoniae (black-lipped pika) (Eukaryotes > Animals > Mammals > Lagomorpha)
Derived from the reference map by orthology, which does not show that the pathway is active here.

[Genes]
- EIF2S1 (121153026): (RefSeq) eukaryotic translation initiation factor 2 subunit 1 [K03237]
- EIF2S2 (121157397): translation initiation factor 2 subunit 2 [K03238]
- EIF2B5 (121171197): translation initiation factor eIF-2B subunit epsilon [K03240]
- EIF2B3 (121154735): translation initiation factor eIF-2B subunit gamma [K03241]
- EIF2B4 (121164755): translation initiation factor eIF-2B subunit delta [K03680]
- 121166269: translation initiation factor eIF-2B subunit delta [K03680]
- EIF2B2 (121152962): translation initiation factor eIF-2B subunit beta [K03754]
- HSPA9 (121155071): (RefSeq) stress-70 protein, mitochondrial [K04043]
- HSPD1 (121150755): (RefSeq) 60 kDa heat shock protein, mitochondrial isoform X1 [K04077; EC 5.6.1.7]
- HSP90AA1 (121152850): (RefSeq) heat shock protein HSP 90-alpha [K04079]
- HSP90AB1 (121158615): (RefSeq) heat shock protein HSP 90-beta [K04079]
- ATF4 (121160460): cyclic AMP-dependent transcription factor ATF-4 [K04374]
- DDIT3 (121158440): DNA damage-inducible transcript 3 [K04452]
- 121166984: DNA damage-inducible transcript 3 [K04452]
- 121150152: tumor necrosis factor receptor superfamily member 10A-like [K04722]
- PPP1CA (121150085): (RefSeq) serine/threonine-protein phosphatase PP1-alpha catalytic subunit isoform X1 [K06269; EC 3.1.3.16]
- PPP1CC (121160876): (RefSeq) serine/threonine-protein phosphatase PP1-gamma catalytic subunit [K06269; EC 3.1.3.16]
- PPP1CB (121164777): (RefSeq) serine/threonine-protein phosphatase PP1-beta catalytic subunit isoform X1 [K06269; EC 3.1.3.16]
- MTOR (121161492): serine/threonine-protein kinase mTOR [K07203; EC 2.7.11.1]
- RPTOR (121162636): (RefSeq) regulatory-associated protein of mTOR isoform X1 [K07204]
- CHAC1 (121148924): glutathione-specific gamma-glutamylcyclotransferase [K07232; EC 4.3.2.7]
- CHAC2 (121165190): glutathione-specific gamma-glutamylcyclotransferase [K07232; EC 4.3.2.7]
- 121151756: target of rapamycin complex subunit LST8-like [K08266]
- 121167908: target of rapamycin complex subunit LST8-like [K08266]
- DDIT4 (121153396): DNA-damage-inducible transcript 4 [K08270]
- GABARAPL1 (121155421): (RefSeq) gamma-aminobutyric acid receptor-associated protein-like 1 [K08341]
- GABARAPL2 (121157904): (RefSeq) gamma-aminobutyric acid receptor-associated protein-like 2 [K08341]
- GABARAP (121170511): gamma-aminobutyric acid receptor-associated protein [K08341]
- LONP1 (121163274): ATP-dependent Lon protease [K08675; EC 3.4.21.53]
- EIF2AK3 (121165104): eukaryotic translation initiation factor 2-alpha kinase 3 [K08860; EC 2.7.11.1]
- HSPA5 (121172470): (RefSeq) endoplasmic reticulum chaperone BiP [K09490; EC 5.6.1.10]
- PMAIP1 (121159706): phorbol-12-myristate-13-acetate-induced protein 1 [K10131]
- BBC3 (121154827): Bcl-2-binding component 3 [K10132]
- TELO2 (121151779): telomere length regulation protein [K11137]
- 121167924: telomere length regulation protein [K11137]
- PPP1R15A (121154852): protein phosphatase 1 regulatory subunit 15A [K14019]
- AKT1S1 (121154891): (RefSeq) proline-rich AKT1 substrate 1 isoform X1 [K16184]
- EIF2AK1 (121162780): eukaryotic translation initiation factor 2-alpha kinase 1 [K16194; EC 2.7.11.1]
- EIF2AK2 (121164811): (RefSeq) interferon-induced, double-stranded RNA-activated protein kinase [K16195; EC 2.7.11.1]
- EIF2AK4 (121149379): eukaryotic translation initiation factor 2-alpha kinase 4 [K16196; EC 2.7.11.1]
- PPP1R15B (121159971): protein phosphatase 1 regulatory subunit 15B [K17558]
- GRB10 (121145746): (RefSeq) growth factor receptor-bound protein 10 [K20064]
- DEPTOR (121155896): (RefSeq) DEP domain-containing mTOR-interacting protein isoform X1 [K20402]
- TTI1 (121157345): TELO2-interacting protein 1 [K20403]
- CHCHD2 (121151423): coiled-coil-helix-coiled-coil-helix domain-containing protein 2 [K22758]
- 121166827: coiled-coil-helix-coiled-coil-helix domain-containing protein 2 [K22758]
- CHCHD10 (121171912): coiled-coil-helix-coiled-coil-helix domain-containing protein 10 [K22759]
- OMA1 (121155250): metalloendopeptidase OMA1, mitochondrial [K23010; EC 3.4.24.-]

This pathway is Integrated stress response (ISR) signaling pathway - Ochotona curzoniae (black-lipped pika).
KEGG pathway ocz04156
Class: Cellular Processes > Cell growth and death
